1-deoxy-D-xylulose 5-phosphate biosynthesis in Kushneria konosiri

Class: Metabolic intermediate biosynthesis. Proteins placed by automatic annotation (unreviewed entries).

Sub-pathway: 1-deoxy-D-xylulose 5-phosphate from D-glyceraldehyde 3-phosphate and pyruvate
Step 1 of 1: 1-deoxy-D-xylulose-5-phosphate synthase (EC 2.2.1.7). Genes: dxs (B9G99_07155, A0A2Z2H5N2)
  D-glyceraldehyde 3-phosphate + pyruvate + H(+) = 1-deoxy-D-xylulose 5-phosphate + CO2 [RHEA:12605]
